Pyridoxal 5'-phosphate biosynthesis

Organism: Aegilops umbellulata
Source: Plant Reactome R-AUM-1119594; GO: pyridoxal 5'-phosphate biosynthetic process (GO:0042823)

Inferred computationally, by protein orthology, from the curated rice pathway; names of forms and residue numbers follow that pathway's proteins.

Part of: Cofactor biosyntheses

Steps (the source gives no order):

Step 1: 1-deoxy-D-xylulose-5-phosphate synthase
Reaction: D-glyceraldehyde-3-phosphate + PYR => 1-deoxy-D-xylulose 5-phosphate + CO2
Takes place in: cytosol
Catalyst: 1-deoxy-D-xylulose-5-phosphate synthase, 1-deoxy-D-xylulose-5-phosphate synthase activity (EC 2.2.1.7)
Where:
  D-glyceraldehyde-3-phosphate = glyceraldehyde 3-phosphate
  PYR = pyruvate
  1-deoxy-D-xylulose-5-phosphate synthase = any of AeUmb.TA1851.r1.1UG0024850, Homologues of transketolase (LOC_OS07G09190.1)
  Homologues of transketolase (LOC_OS07G09190.1) = any of AeUmb.TA1851.r1.6UG0041010, AeUmb.TA1851.r1.6UG0044900
Leads on, in another pathway, to: 2-C-methyl-D-erythritol-4-phosphate+NADP+->1-deoxy-D-xylulose 5-phosphate+NADPH (in Methylerythritol phosphate pathway)

Step 2: pyridoxal 5'-phosphate synthase
Reaction: PDXP + O2 => H2O2 + PXLP
Takes place in: cytosol
Catalyst: pyridoxal 5'-phosphate synthase, pyridoxamine phosphate oxidase activity (EC 1.4.3.5)
Where:
  PDXP = pyridoxine 5'-phosphate
  PXLP = pyridoxal 5'-phosphate(2-)
  pyridoxal 5'-phosphate synthase = any of Homologues of pyridoxamine 5'-phosphate oxidase family protein (LOC_OS03G02450.1), AeUmb.TA1851.r1.4UG0018720
  Homologues of pyridoxamine 5'-phosphate oxidase family protein (LOC_OS03G02450.1) = any of AeUmb.TA1851.r1.5UG0052180, AeUmb.TA1851.r1.5UG0052250

Genes (6): AeUmb.TA1851.r1.1UG0024850, AeUmb.TA1851.r1.4UG0018720, AeUmb.TA1851.r1.5UG0052180, AeUmb.TA1851.r1.5UG0052250, AeUmb.TA1851.r1.6UG0041010, AeUmb.TA1851.r1.6UG0044900